D-Amino acid metabolism - Xenorhabdus sp. TH1
KEGG pathway xet00470
Organism: Xenorhabdus sp. TH1 (Prokaryotes > Bacteria > Enterobacteria > Xenorhabdus)
Genes are placed on KEGG's reference pathway by orthology. The organism may not use every step.
Only part of this genome's gene assignments is listed here.
Class: Metabolism > Metabolism of other amino acids

## Reactions
L-Arginine <=> D-Arginine (R00567, EC 5.1.1.10). Catalysed by amino-acid racemase: alr (WDV74_01815).
L-Alanine <=> D-Alanine (R00401, EC 5.1.1.1). Catalysed by alanine racemase: alr (WDV74_02990), alr (WDV74_09265).
D-Alanine => D-Alanyl-D-alanine. ATP + 2 D-Alanine <=> ADP + Orthophosphate + D-Alanyl-D-alanine (R01150, EC 6.3.2.4). Catalysed by D-alanine-D-alanine ligase: WDV74_03790.
L-Glutamine <=> D-Glutamine (R00579, EC 5.1.1.10). Catalysed by amino-acid racemase: alr.
D-Glutamine => D-Glutamate. D-Glutamine + H2O <=> D-Glutamate + Ammonia (R01579, EC 3.5.1.2). Catalysed by glutaminase: glsB (WDV74_12230).
D-Glutamate => UDP-N-acetylmuramoyl-L-alanyl-D-glutamate. ATP + UDP-N-acetylmuramoyl-L-alanine + D-Glutamate <=> ADP + Orthophosphate + UDP-N-acetylmuramoyl-L-alanyl-D-glutamate (R02783, EC 6.3.2.9). Catalysed by UDP-N-acetylmuramoylalanine--D-glutamate ligase: murD (WDV74_03770).
L-Glutamate <=> D-Glutamate (R00260, EC 5.1.1.3). Catalysed by glutamate racemase: murI (WDV74_15890).
L-Serine <=> D-Serine (R00589, EC 5.1.1.10). Catalysed by amino-acid racemase: alr.
L-Ornithine <=> D-Ornithine (R00672, EC 5.1.1.10). Catalysed by amino-acid racemase: alr.
L-Cysteine <=> D-Cysteine (R00903, EC 5.1.1.10). Catalysed by amino-acid racemase: alr.
LL-2,6-Diaminoheptanedioate <=> meso-2,6-Diaminoheptanedioate (R02735, EC 5.1.1.7). Catalysed by diaminopimelate epimerase: dapF (WDV74_15370).
meso-2,6-Diaminoheptanedioate => L-Lysine. meso-2,6-Diaminoheptanedioate <=> L-Lysine + CO2 (R00451, EC 4.1.1.20). Catalysed by diaminopimelate decarboxylase: lysA (WDV74_12120).
L-Lysine <=> D-Lysine (R00460, EC 5.1.1.10). Catalysed by amino-acid racemase: alr.
